Organism: Glycine soja
Source: PlantRegMap (part 2 of 2)
Method: promoter scan with the factor's binding motif, no further support

Genes with the motif in their promoter, continued:
glysoja_024826, glysoja_024829, glysoja_024894, glysoja_025010, glysoja_025061, glysoja_025087, glysoja_025105, glysoja_025110, glysoja_025161, glysoja_025172, glysoja_025183, glysoja_025194, glysoja_025213, glysoja_025271, glysoja_025311, glysoja_025403, glysoja_025415, glysoja_025420, glysoja_025450, glysoja_025451, glysoja_025479, glysoja_025484, glysoja_025485, glysoja_025507, glysoja_025568,
glysoja_025590, glysoja_025658, glysoja_025674, glysoja_025678, glysoja_025723, glysoja_025804, glysoja_025815, glysoja_025829, glysoja_025836, glysoja_025854, glysoja_025869, glysoja_025876, glysoja_025913, glysoja_025914, glysoja_025921, glysoja_025963, glysoja_026029, glysoja_026135, glysoja_026149, glysoja_026244, glysoja_026247, glysoja_026349, glysoja_026367, glysoja_026394, glysoja_026409,
glysoja_026434, glysoja_026458, glysoja_026476, glysoja_026495, glysoja_026553, glysoja_026576, glysoja_026607, glysoja_026633, glysoja_026654, glysoja_026708, glysoja_026709, glysoja_026748, glysoja_026772, glysoja_026778, glysoja_026813, glysoja_026816, glysoja_026836, glysoja_026881, glysoja_026889, glysoja_026893, glysoja_026947, glysoja_026969, glysoja_026986, glysoja_027010, glysoja_027047,
glysoja_027069, glysoja_027107, glysoja_027165, glysoja_027174, glysoja_027187, glysoja_027196, glysoja_027201, glysoja_027348, glysoja_027385, glysoja_027393, glysoja_027405, glysoja_027409, glysoja_027414, glysoja_027415, glysoja_027438, glysoja_027454, glysoja_027469, glysoja_027475, glysoja_027477, glysoja_027478, glysoja_027481, glysoja_027511, glysoja_027521, glysoja_027568, glysoja_027629,
glysoja_027715, glysoja_027729, glysoja_027819, glysoja_027823, glysoja_027837, glysoja_027838, glysoja_027887, glysoja_027895, glysoja_027906, glysoja_027913, glysoja_027917, glysoja_027949, glysoja_027983, glysoja_027991, glysoja_027994, glysoja_028052, glysoja_028079, glysoja_028081, glysoja_028091, glysoja_028101, glysoja_028109, glysoja_028134, glysoja_028150, glysoja_028152, glysoja_028166,
glysoja_028197, glysoja_028248, glysoja_028304, glysoja_028317, glysoja_028346, glysoja_028355, glysoja_028359, glysoja_028364, glysoja_028368, glysoja_028396, glysoja_028416, glysoja_028419, glysoja_028467, glysoja_028579, glysoja_028611, glysoja_028621, glysoja_028623, glysoja_028641, glysoja_028655, glysoja_028675, glysoja_028695, glysoja_028711, glysoja_028752, glysoja_028773, glysoja_028850,
glysoja_028877, glysoja_028950, glysoja_028953, glysoja_028998, glysoja_028999, glysoja_029004, glysoja_029042, glysoja_029049, glysoja_029103, glysoja_029121, glysoja_029177, glysoja_029249, glysoja_029258, glysoja_029260, glysoja_029308, glysoja_029327, glysoja_029333, glysoja_029345, glysoja_029401, glysoja_029408, glysoja_029466, glysoja_029511, glysoja_029525, glysoja_029537, glysoja_029538,
glysoja_029587, glysoja_029594, glysoja_029601, glysoja_029625, glysoja_029627, glysoja_029662, glysoja_029752, glysoja_029761, glysoja_029784, glysoja_029785, glysoja_029786, glysoja_029807, glysoja_029818, glysoja_029915, glysoja_029916, glysoja_029919, glysoja_029920, glysoja_029944, glysoja_029962, glysoja_029968, glysoja_029978, glysoja_029991, glysoja_030002, glysoja_030034, glysoja_030093,
glysoja_030096, glysoja_030175, glysoja_030176, glysoja_030199, glysoja_030323, glysoja_030338, glysoja_030342, glysoja_030382, glysoja_030383, glysoja_030394, glysoja_030489, glysoja_030496, glysoja_030504, glysoja_030507, glysoja_030549, glysoja_030564, glysoja_030567, glysoja_030574, glysoja_030697, glysoja_030707, glysoja_030709, glysoja_030738, glysoja_030739, glysoja_030751, glysoja_030759,
glysoja_030760, glysoja_030790, glysoja_030795, glysoja_030807, glysoja_030825, glysoja_030831, glysoja_030932, glysoja_030935, glysoja_030944, glysoja_031000, glysoja_031041, glysoja_031085, glysoja_031092, glysoja_031133, glysoja_031145, glysoja_031172, glysoja_031174, glysoja_031193, glysoja_031205, glysoja_031213, glysoja_031242, glysoja_031245, glysoja_031247, glysoja_031306, glysoja_031320,
glysoja_031369, glysoja_031378, glysoja_031402, glysoja_031498, glysoja_031514, glysoja_031553, glysoja_031633, glysoja_031638, glysoja_031682, glysoja_031744, glysoja_031796, glysoja_031865, glysoja_031868, glysoja_031874, glysoja_031912, glysoja_031913, glysoja_031975, glysoja_031977, glysoja_032014, glysoja_032027, glysoja_032034, glysoja_032140, glysoja_032151, glysoja_032165, glysoja_032175,
glysoja_032195, glysoja_032244, glysoja_032259, glysoja_032370, glysoja_032423, glysoja_032424, glysoja_032453, glysoja_032464, glysoja_032479, glysoja_032540, glysoja_032562, glysoja_032643, glysoja_032650, glysoja_032727, glysoja_032763, glysoja_032769, glysoja_032774, glysoja_032835, glysoja_032848, glysoja_032870, glysoja_032878, glysoja_032894, glysoja_032900, glysoja_032912, glysoja_032953,
glysoja_032960, glysoja_032977, glysoja_032992, glysoja_033035, glysoja_033055, glysoja_033078, glysoja_033124, glysoja_033177, glysoja_033209, glysoja_033211, glysoja_033212, glysoja_033264, glysoja_033303, glysoja_033307, glysoja_033308, glysoja_033343, glysoja_033349, glysoja_033355, glysoja_033371, glysoja_033398, glysoja_033407, glysoja_033429, glysoja_033474, glysoja_033517, glysoja_033542,
glysoja_033573, glysoja_033610, glysoja_033656, glysoja_033695, glysoja_033705, glysoja_033770, glysoja_033793, glysoja_033795, glysoja_033837, glysoja_033849, glysoja_033870, glysoja_033886, glysoja_033910, glysoja_033917, glysoja_033928, glysoja_033937, glysoja_033958, glysoja_033960, glysoja_033977, glysoja_033992, glysoja_034017, glysoja_034048, glysoja_034071, glysoja_034097, glysoja_034133,
glysoja_034150, glysoja_034181, glysoja_034183, glysoja_034193, glysoja_034235, glysoja_034258, glysoja_034291, glysoja_034308, glysoja_034357, glysoja_034378, glysoja_034397, glysoja_034408, glysoja_034462, glysoja_034567, glysoja_034602, glysoja_034617, glysoja_034646, glysoja_034679, glysoja_034684, glysoja_034723, glysoja_034725, glysoja_034729, glysoja_034739, glysoja_034892, glysoja_034929,
glysoja_034954, glysoja_034966, glysoja_034974, glysoja_035015, glysoja_035020, glysoja_035021, glysoja_035029, glysoja_035063, glysoja_035133, glysoja_035141, glysoja_035149, glysoja_035153, glysoja_035180, glysoja_035196, glysoja_035266, glysoja_035270, glysoja_035295, glysoja_035317, glysoja_035322, glysoja_035342, glysoja_035373, glysoja_035401, glysoja_035410, glysoja_035436, glysoja_035445,
glysoja_035468, glysoja_035473, glysoja_035486, glysoja_035501, glysoja_035503, glysoja_035553, glysoja_035554, glysoja_035595, glysoja_035626, glysoja_035702, glysoja_035722, glysoja_035723, glysoja_035751, glysoja_035759, glysoja_035791, glysoja_035795, glysoja_035819, glysoja_035868, glysoja_035871, glysoja_035888, glysoja_035893, glysoja_035895, glysoja_035926, glysoja_035944, glysoja_035953,
glysoja_035958, glysoja_035973, glysoja_035994, glysoja_035998, glysoja_036003, glysoja_036020, glysoja_036034, glysoja_036040, glysoja_036050, glysoja_036067, glysoja_036073, glysoja_036111, glysoja_036171, glysoja_036176, glysoja_036205, glysoja_036241, glysoja_036261, glysoja_036337, glysoja_036376, glysoja_036385, glysoja_036391, glysoja_036419, glysoja_036432, glysoja_036448, glysoja_036474,
glysoja_036487, glysoja_036492, glysoja_036532, glysoja_036539, glysoja_036573, glysoja_036647, glysoja_036662, glysoja_036671, glysoja_036714, glysoja_036759, glysoja_036798, glysoja_036814, glysoja_036850, glysoja_036852, glysoja_036914, glysoja_036915, glysoja_036980, glysoja_037037, glysoja_037043, glysoja_037067, glysoja_037083, glysoja_037098, glysoja_037124, glysoja_037141, glysoja_037142,
glysoja_037157, glysoja_037177, glysoja_037211, glysoja_037255, glysoja_037311, glysoja_037360, glysoja_037381, glysoja_037390, glysoja_037397, glysoja_037401, glysoja_037448, glysoja_037495, glysoja_037496, glysoja_037503, glysoja_037515, glysoja_037555, glysoja_037556, glysoja_037585, glysoja_037601, glysoja_037622, glysoja_037655, glysoja_037662, glysoja_037688, glysoja_037711, glysoja_037733,
glysoja_037752, glysoja_037758, glysoja_037783, glysoja_037811, glysoja_037818, glysoja_037840, glysoja_037847, glysoja_037903, glysoja_037932, glysoja_037976, glysoja_037994, glysoja_038012, glysoja_038022, glysoja_038027, glysoja_038036, glysoja_038053, glysoja_038147, glysoja_038174, glysoja_038254, glysoja_038257, glysoja_038267, glysoja_038280, glysoja_038326, glysoja_038400, glysoja_038419,
glysoja_038430, glysoja_038509, glysoja_038590, glysoja_038596, glysoja_038609, glysoja_038620, glysoja_038667, glysoja_038677, glysoja_038706, glysoja_038741, glysoja_038744, glysoja_038745, glysoja_038757, glysoja_038773, glysoja_038791, glysoja_038810, glysoja_038813, glysoja_038814, glysoja_038819, glysoja_038882, glysoja_038914, glysoja_038922, glysoja_038949, glysoja_038974, glysoja_038985,
glysoja_038987, glysoja_039006, glysoja_039043, glysoja_039062, glysoja_039073, glysoja_039096, glysoja_039105, glysoja_039166, glysoja_039179, glysoja_039189, glysoja_039195, glysoja_039210, glysoja_039244, glysoja_039257, glysoja_039262, glysoja_039297, glysoja_039302, glysoja_039329, glysoja_039330, glysoja_039331, glysoja_039333, glysoja_039334, glysoja_039361, glysoja_039362, glysoja_039378,
glysoja_039405, glysoja_039475, glysoja_039582, glysoja_039588, glysoja_039592, glysoja_039601, glysoja_039687, glysoja_039688, glysoja_039730, glysoja_039742, glysoja_039755, glysoja_039767, glysoja_039807, glysoja_039830, glysoja_039832, glysoja_039844, glysoja_039852, glysoja_039858, glysoja_039861, glysoja_039865, glysoja_039871, glysoja_039941, glysoja_039942, glysoja_039959, glysoja_039974,
glysoja_039978, glysoja_040005, glysoja_040012, glysoja_040045, glysoja_040052, glysoja_040062, glysoja_040064, glysoja_040072, glysoja_040079, glysoja_040089, glysoja_040104, glysoja_040118, glysoja_040221, glysoja_040223, glysoja_040253, glysoja_040258, glysoja_040276, glysoja_040421, glysoja_040422, glysoja_040470, glysoja_040500, glysoja_040508, glysoja_040546, glysoja_040557, glysoja_040582,
glysoja_040624, glysoja_040650, glysoja_040670, glysoja_040730, glysoja_040739, glysoja_040750, glysoja_040806, glysoja_040823, glysoja_040825, glysoja_040880, glysoja_040889, glysoja_040915, glysoja_040916, glysoja_040920, glysoja_040927, glysoja_041079, glysoja_041108, glysoja_041173, glysoja_041181, glysoja_041183, glysoja_041209, glysoja_041233, glysoja_041245, glysoja_041256, glysoja_041306,
glysoja_041318, glysoja_041338, glysoja_041401, glysoja_041456, glysoja_041472, glysoja_041476, glysoja_041509, glysoja_041535, glysoja_041589, glysoja_041611, glysoja_041621, glysoja_041641, glysoja_041691, glysoja_041709, glysoja_041715, glysoja_041718, glysoja_041719, glysoja_041728, glysoja_041751, glysoja_041763, glysoja_041779, glysoja_041798, glysoja_041807, glysoja_041811, glysoja_041817,
glysoja_041831, glysoja_041854, glysoja_041950, glysoja_041955, glysoja_041964, glysoja_041987, glysoja_041989, glysoja_042007, glysoja_042016, glysoja_042018, glysoja_042023, glysoja_042034, glysoja_042047, glysoja_042062, glysoja_042148, glysoja_042170, glysoja_042182, glysoja_042205, glysoja_042214, glysoja_042335, glysoja_042383, glysoja_042404, glysoja_042405, glysoja_042437, glysoja_042489,
glysoja_042512, glysoja_042516, glysoja_042532, glysoja_042562, glysoja_042569, glysoja_042581, glysoja_042673, glysoja_042711, glysoja_042723, glysoja_042822, glysoja_042844, glysoja_042867, glysoja_042870, glysoja_042889, glysoja_042901, glysoja_042907, glysoja_042933, glysoja_042959, glysoja_042992, glysoja_043066, glysoja_043096, glysoja_043097, glysoja_043098, glysoja_043107, glysoja_043125,
glysoja_043167, glysoja_043210, glysoja_043248, glysoja_043257, glysoja_043269, glysoja_043279, glysoja_043296, glysoja_043297, glysoja_043299, glysoja_043300, glysoja_043339, glysoja_043349, glysoja_043357, glysoja_043365, glysoja_043377, glysoja_043385, glysoja_043428, glysoja_043451, glysoja_043454, glysoja_043456, glysoja_043493, glysoja_043550, glysoja_043551, glysoja_043570, glysoja_043578,
glysoja_043586, glysoja_043600, glysoja_043638, glysoja_043659, glysoja_043736, glysoja_043764, glysoja_043774, glysoja_043821, glysoja_043824, glysoja_043839, glysoja_043845, glysoja_043851, glysoja_043893, glysoja_043917, glysoja_043952, glysoja_043957, glysoja_044060, glysoja_044138, glysoja_044157, glysoja_044230, glysoja_044252, glysoja_044321, glysoja_044328, glysoja_044336, glysoja_044341,
glysoja_044351, glysoja_044393, glysoja_044398, glysoja_044425, glysoja_044450, glysoja_044451, glysoja_044468, glysoja_044524, glysoja_044545, glysoja_044581, glysoja_044587, glysoja_044606, glysoja_044608, glysoja_044647, glysoja_044650, glysoja_044683, glysoja_044695, glysoja_044717, glysoja_044728, glysoja_044741, glysoja_044825, glysoja_044854, glysoja_044879, glysoja_044924, glysoja_044965,
glysoja_044966, glysoja_044975, glysoja_044981, glysoja_045061, glysoja_045109, glysoja_045122, glysoja_045178, glysoja_045180, glysoja_045181, glysoja_045184, glysoja_045200, glysoja_045203, glysoja_045285, glysoja_045312, glysoja_045338, glysoja_045340, glysoja_045353, glysoja_045359, glysoja_045368, glysoja_045395, glysoja_045398, glysoja_045407, glysoja_045408, glysoja_045500, glysoja_045501,
glysoja_045558, glysoja_045561, glysoja_045673, glysoja_045691, glysoja_045724, glysoja_045742, glysoja_045753, glysoja_045895, glysoja_045899, glysoja_045900, glysoja_045948, glysoja_045959, glysoja_045991, glysoja_045993, glysoja_046036, glysoja_046046, glysoja_046060, glysoja_046068, glysoja_046076, glysoja_046150, glysoja_046233, glysoja_046239, glysoja_046240, glysoja_046294, glysoja_046335,
glysoja_046338, glysoja_046359, glysoja_046365, glysoja_046379, glysoja_046436, glysoja_046471, glysoja_046485, glysoja_046488, glysoja_046497, glysoja_046537, glysoja_046540, glysoja_046579, glysoja_046591, glysoja_046603, glysoja_046669, glysoja_046716, glysoja_046727, glysoja_046769, glysoja_046804, glysoja_046814, glysoja_046830, glysoja_046837, glysoja_046843, glysoja_046858, glysoja_046875,
glysoja_046879, glysoja_046936, glysoja_046938, glysoja_046944, glysoja_046986, glysoja_047002, glysoja_047012, glysoja_047018, glysoja_047027, glysoja_047051, glysoja_047053, glysoja_047120, glysoja_047153, glysoja_047173, glysoja_047187, glysoja_047207, glysoja_047209, glysoja_047227, glysoja_047245, glysoja_047274, glysoja_047290, glysoja_047373, glysoja_047389, glysoja_047401, glysoja_047403,
glysoja_047410, glysoja_047448, glysoja_047461, glysoja_047476, glysoja_047482, glysoja_047505, glysoja_047525, glysoja_047527, glysoja_047556, glysoja_047568, glysoja_047622, glysoja_047657, glysoja_047704, glysoja_047825, glysoja_047951, glysoja_047952, glysoja_047970, glysoja_048043, glysoja_048076, glysoja_048083, glysoja_048102, glysoja_048104, glysoja_048114, glysoja_048115, glysoja_048123,
glysoja_048137, glysoja_048155, glysoja_048164, glysoja_048210, glysoja_048220, glysoja_048224, glysoja_048257, glysoja_048270, glysoja_048271, glysoja_048356, glysoja_048357, glysoja_048358, glysoja_048400, glysoja_048415, glysoja_048444, glysoja_048446, glysoja_048471, glysoja_048553, glysoja_048563, glysoja_048573, glysoja_048587, glysoja_048607, glysoja_048614, glysoja_048633, glysoja_048644,
glysoja_048670, glysoja_048725, glysoja_048730, glysoja_048759, glysoja_048762, glysoja_048766, glysoja_048774, glysoja_048808, glysoja_048819, glysoja_048821, glysoja_048839, glysoja_048853, glysoja_048858, glysoja_048862, glysoja_048884, glysoja_048902, glysoja_048950, glysoja_048951, glysoja_048980, glysoja_049048, glysoja_049064, glysoja_049079, glysoja_049090, glysoja_049115, glysoja_049160,
glysoja_049211, glysoja_049240, glysoja_049243, glysoja_049256, glysoja_049267, glysoja_049305, glysoja_049375, glysoja_049389, glysoja_049419, glysoja_049476, glysoja_049518, glysoja_049551, glysoja_049577, glysoja_049600, glysoja_049650, glysoja_049658, glysoja_049706, glysoja_049709, glysoja_049741, glysoja_049758, glysoja_049760, glysoja_049770, glysoja_049780, glysoja_049812, glysoja_049838,
glysoja_049859, glysoja_049924, glysoja_049928, glysoja_049933, glysoja_050004, glysoja_050007, glysoja_050067, glysoja_050094, glysoja_050099, glysoja_050114, glysoja_050145, glysoja_050165, glysoja_050172, glysoja_050192, glysoja_050195, glysoja_050204, glysoja_050222, glysoja_050234, glysoja_050248, glysoja_050282, glysoja_050292, glysoja_050310, glysoja_050330, glysoja_050331, glysoja_050338,
glysoja_050339, glysoja_050346, glysoja_050364

Regulon: glysoja_014690 targets
